Cobalamin transport and metabolism - Cognatishimia activa
KEGG pathway cact04980
Organism: Cognatishimia activa (Prokaryotes > Bacteria > Alphaproteobacteria > Cognatishimia)
Genes are placed on KEGG's reference pathway by orthology. The organism may not use every step.
Only part of this genome's gene assignments is listed here.
Class: Organismal Systems > Digestive system

[Interactions and regulation (reference wiring, genes placed by orthology)]
  Cobamide coenzyme activates scpA.
  Cobamide coenzyme binds meaB.
  meaB binds scpA.

[Genes]
  scpA (HZ995_12500): methylmalonyl-CoA mutase [K01847; EC 5.4.99.2]
  meaB (HZ995_10395): GTPase [K07588; EC 3.6.5.-]
